Organism: Agaricicola taiwanensis. Proteins placed by automatic annotation (unreviewed entries).

Sub-pathway: IMP from 5-formamido-1-(5-phospho-D-ribosyl)imidazole-4-carboxamide
Step 1 of 1: IMP cyclohydrolase (EC 3.5.4.10); phosphoribosylaminoimidazolecarboxamide formyltransferase (EC 2.1.2.3). Genes: purH (GCM10007276_00890, A0A8J2YEV1)
  IMP + H2O = 5-formamido-1-(5-phospho-D-ribosyl)imidazole-4-carboxamide [RHEA:18445]
  (6R)-10-formyltetrahydrofolate + 5-amino-1-(5-phospho-beta-D-ribosyl)imidazole-4-carboxamide = 5-formamido-1-(5-phospho-D-ribosyl)imidazole-4-carboxamide + (6S)-5,6,7,8-tetrahydrofolate [RHEA:22192]

Sub-pathway: N(1)-(5-phospho-D-ribosyl)glycinamide from 5-phospho-alpha-D-ribose 1-diphosphate
Step 1 of 2: amidophosphoribosyltransferase (EC 2.4.2.14). Genes: purF (GCM10007276_25220, A0A8J3DWK8)
  5-phospho-beta-D-ribosylamine + L-glutamate + diphosphate = 5-phospho-alpha-D-ribose 1-diphosphate + L-glutamine + H2O [RHEA:14905]
Step 2 of 2: phosphoribosylamine--glycine ligase (EC 6.3.4.13). Genes: purD (GCM10007276_09490, A0A8J2VKI2)
  5-phospho-beta-D-ribosylamine + glycine + ATP = N(1)-(5-phospho-beta-D-ribosyl)glycinamide + ADP + phosphate + H(+) [RHEA:17453]

Sub-pathway: N(2)-formyl-N(1)-(5-phospho-D-ribosyl)glycinamide from N(1)-(5-phospho-D-ribosyl)glycinamide (10-formyl THF route)
Step 1 of 1: phosphoribosylglycinamide formyltransferase 1 (EC 2.1.2.2). Genes: purN (GCM10007276_20540, A0A8J2YHI5)
  N(1)-(5-phospho-beta-D-ribosyl)glycinamide + (6R)-10-formyltetrahydrofolate = N(2)-formyl-N(1)-(5-phospho-beta-D-ribosyl)glycinamide + (6S)-5,6,7,8-tetrahydrofolate + H(+) [RHEA:15053]

Sub-pathway: 5-amino-1-(5-phospho-D-ribosyl)imidazole from N(2)-formyl-N(1)-(5-phospho-D-ribosyl)glycinamide
Step 1 of 2: phosphoribosylformylglycinamidine synthase (EC 6.3.5.3). Genes: purL (GCM10007276_17780, A0A8J2VVF7), purS (GCM10007276_17740, A0A8J2VXN9)
  N(2)-formyl-N(1)-(5-phospho-beta-D-ribosyl)glycinamide + L-glutamine + ATP + H2O = 2-formamido-N(1)-(5-O-phospho-beta-D-ribosyl)acetamidine + L-glutamate + ADP + phosphate + H(+) [RHEA:17129]
Step 1 of 2: phosphoribosylformylglycinamidine synthase (EC 6.3.5.3); glutaminase (EC 3.5.1.2). Genes: purQ (GCM10007276_17750, A0A8J2VYP4)
  N(2)-formyl-N(1)-(5-phospho-beta-D-ribosyl)glycinamide + L-glutamine + ATP + H2O = 2-formamido-N(1)-(5-O-phospho-beta-D-ribosyl)acetamidine + L-glutamate + ADP + phosphate + H(+) [RHEA:17129]
  L-glutamine + H2O = L-glutamate + NH4(+) [RHEA:15889]
Step 2 of 2: phosphoribosylformylglycinamidine cyclo-ligase (EC 6.3.3.1). Genes: purM (GCM10007276_20550, A0A8J2YHJ9)
  2-formamido-N(1)-(5-O-phospho-beta-D-ribosyl)acetamidine + ATP = 5-amino-1-(5-phospho-beta-D-ribosyl)imidazole + ADP + phosphate + H(+) [RHEA:23032]

Sub-pathway: 5-amino-1-(5-phospho-D-ribosyl)imidazole-4-carboxylate from 5-amino-1-(5-phospho-D-ribosyl)imidazole (N5-CAIR route)
Step 1 of 2: 5-(carboxyamino)imidazole ribonucleotide synthase (EC 6.3.4.18). Genes: purK (GCM10007276_15050, A0A8J2YET8)
  5-amino-1-(5-phospho-beta-D-ribosyl)imidazole + hydrogencarbonate + ATP = 5-carboxyamino-1-(5-phospho-D-ribosyl)imidazole + ADP + phosphate + 2 H(+) [RHEA:19317]
Step 2 of 2: 5-(carboxyamino)imidazole ribonucleotide mutase (EC 5.4.99.18). Genes: purE (GCM10007276_15060, A0A8J2YGY4)
  5-carboxyamino-1-(5-phospho-D-ribosyl)imidazole + H(+) = 5-amino-1-(5-phospho-D-ribosyl)imidazole-4-carboxylate [RHEA:13193]

Sub-pathway: 5-amino-1-(5-phospho-D-ribosyl)imidazole-4-carboxamide from 5-amino-1-(5-phospho-D-ribosyl)imidazole-4-carboxylate
Step 1 of 2: phosphoribosylaminoimidazolesuccinocarboxamide synthase (EC 6.3.2.6). Genes: purC1 (GCM10007276_17730, A0A8J2YH56)
  5-amino-1-(5-phospho-D-ribosyl)imidazole-4-carboxylate + L-aspartate + ATP = (2S)-2-[5-amino-1-(5-phospho-beta-D-ribosyl)imidazole-4-carboxamido]succinate + ADP + phosphate + 2 H(+) [RHEA:22628]
Step 2 of 2: adenylosuccinate lyase (EC 4.3.2.2). Genes: purB (GCM10007276_17680, A0A8J2VUU4)
  N(6)-(1,2-dicarboxyethyl)-AMP = fumarate + AMP [RHEA:16853]
  (2S)-2-[5-amino-1-(5-phospho-beta-D-ribosyl)imidazole-4-carboxamido]succinate = 5-amino-1-(5-phospho-beta-D-ribosyl)imidazole-4-carboxamide + fumarate [RHEA:23920]

Sub-pathway: formate from 10-formyl-5,6,7,8-tetrahydrofolate
Step 1 of 1: formyltetrahydrofolate deformylase (EC 3.5.1.10). Genes: purU-1 (GCM10007276_15990, A0A8J2VWJ4)
  (6R)-10-formyltetrahydrofolate + H2O = (6S)-5,6,7,8-tetrahydrofolate + formate + H(+) [RHEA:19833]

Pathway: IMP biosynthesis via de novo pathway (purine metabolism) in Agaricicola taiwanensis.
